PRK1
Organism: Arabidopsis thaliana
Protein name: Pollen receptor-like kinase 1

Ligands in cell-cell communication lists:
1. AT1G24140: listed by PlantPhoneDB; from orthologs
2. AT1G59970: listed by PlantPhoneDB; from orthologs
3. LURE1.2 (Protein LURE 1.2): listed by PlantPhoneDB; from STRING
4. MMP: listed by PlantPhoneDB; from orthologs